# Exopolysaccharide biosynthesis - Enterococcus saccharolyticus
KEGG pathway esy00543
Organism: Enterococcus saccharolyticus (Prokaryotes > Bacteria > Bacilli > Enterococcus)
The steps and any description are KEGG's general ones. This genome's genes are matched to them by orthology.
Only part of this genome's gene assignments is listed here.
Class: Metabolism > Glycan biosynthesis and metabolism

Genes:
  epsC (ACMHDP_09320): serine O-acetyltransferase [K00640; EC 2.3.1.30]
